4 hydroxyphenylacetate catabolism in Bifidobacterium aesculapii DSM 26737
Subsystem of EMBL GEMs Bifidobacterium aesculapii DSM 26737, a genome-scale metabolic model of Bifidobacterium aesculapii DSM 26737. It holds 5 reactions and 2 genes.
The model file names no subsystems; reactions are grouped by the subsystem or pathway that their identifiers have in BiGG, VMH, KEGG or MetaCyc, so a group may be only a fragment of its pathway.

1. 4 hydroxyphenylacetate 3 monooxygenase FADH2 (4HOXPACMOF), EC 1.14.14.9
   FADH2 + O2 + 4-Hydroxyphenylacetate -> FAD + H2O + 3-4-Dihydroxyphenylacetate  (cytosol)

2. 3 4 dihydroxyphenylacetate 2 3 dioxygenase (DHPDO), EC 1.13.11.15
   O2 + 3-4-Dihydroxyphenylacetate -> H+ + 2-Hydroxy-5-carboxymethylmuconate-Semialdehyde  (cytosol)

3. 5 carboxy 2 oxohept 3 enedioate decarboxylation (OPTCCL)
   H+ + 5-Carboxy-2-oxohept-3-enedioate -> CO2 + 2-Hydroxyhepta-2-4-dienedioate  (cytosol)
   Genes: WP_055427419.1

4. 2hh24dd hydratase (2HH24DDH)
   H2O + 2-Hydroxyhepta-2-4-dienedioate -> 4-Hydroxy-2-ketopimelate  (cytosol)

5. 4h2kpi Lyase (4H2KPILY), EC 4.1.2.52
   4-Hydroxy-2-ketopimelate -> Pyruvate + Succinic semialdehyde  (cytosol)
   Genes: WP_082440456.1